Organism: Friedmanniella luteola. Proteins placed by automatic annotation (unreviewed entries).

Sub-pathway: 2-oxobutanoate from pyruvate
Step 1 of 3: (R)-citramalate synthase (EC 2.3.3.21). Genes: SAMN04488543_1458 (A0A1H1R1Y1)
  pyruvate + acetyl-CoA + H2O = (3R)-citramalate + CoA + H(+) [RHEA:19045]

Sub-pathway: L-isoleucine from 2-oxobutanoate
Step 1 of 4: acetolactate synthase (EC 2.2.1.6). Genes: SAMN04488543_1449 (A0A1H1R137), SAMN04488543_1448 (A0A1H1R2E4)
  2 pyruvate + H(+) = (2S)-2-acetolactate + CO2 [RHEA:25249]
Step 2 of 4: ketol-acid reductoisomerase (NADP(+)) (EC 1.1.1.86); ketol-acid reductoisomerase [NAD(P)(+)] (EC 1.1.1.383). Genes: ilvC (SAMN04488543_1450, A0A1H1R0Y7)
  (2R)-2,3-dihydroxy-3-methylbutanoate + NADP(+) = (2S)-2-acetolactate + NADPH + H(+) [RHEA:22068]
  (2R,3R)-2,3-dihydroxy-3-methylpentanoate + NADP(+) = (S)-2-ethyl-2-hydroxy-3-oxobutanoate + NADPH + H(+) [RHEA:13493]
Step 3 of 4: dihydroxy-acid dehydratase (EC 4.2.1.9). Genes: ilvD (SAMN04488543_1441, A0A1H1QYN9)
  (2R,3R)-2,3-dihydroxy-3-methylpentanoate = (S)-3-methyl-2-oxopentanoate + H2O [RHEA:27694]
  (2R)-2,3-dihydroxy-3-methylbutanoate = 3-methyl-2-oxobutanoate + H2O [RHEA:24809]
Step 4 of 4: branched-chain-amino-acid transaminase (EC 2.6.1.42). Genes: SAMN04488543_1457 (A0A1H1R260)
  L-isoleucine + 2-oxoglutarate = (S)-3-methyl-2-oxopentanoate + L-glutamate [RHEA:24801]
  L-valine + 2-oxoglutarate = 3-methyl-2-oxobutanoate + L-glutamate [RHEA:24813]
  L-leucine + 2-oxoglutarate = 4-methyl-2-oxopentanoate + L-glutamate [RHEA:18321]

Pathway: L-isoleucine biosynthesis (amino-acid biosynthesis) in Friedmanniella luteola.
